L-ascorbate biosynthesis in Nocardia alba

Class: Cofactor biosynthesis. Proteins placed by automatic annotation (unreviewed entries).

Other members. Genes: DFR71_0448 (A0A4R1FZ10)
